Organism: Acanthaster planci. Proteins placed by automatic annotation (unreviewed entries).

Member: protein-synthesizing GTPase (EC 3.6.5.3). Genes: LOC110980994 (A0A8B7YKL2)
  GTP + H2O = GDP + phosphate + H(+) [RHEA:19669]

Pathway: polypeptide chain elongation (protein biosynthesis) in Acanthaster planci.
